PpGpp biosynthesis in Megasphaera vaginalis (ex Srinivasan et al. 2021)

Class: Purine metabolism. Proteins placed by automatic annotation (unreviewed entries).

Sub-pathway: ppGpp from GTP
Step 1 of 2: GTP diphosphokinase (EC 2.7.6.5). Genes: relA (HMPREF1250_1678, U7UCP5)
  GTP + ATP = guanosine 3'-diphosphate 5'-triphosphate + AMP [RHEA:22088]

Not placed at a step:
Other members. Genes: HMPREF1250_1505 (U7UDG7)
